# Sphingolipid metabolism - Dyadobacter fanqingshengii
KEGG pathway dfq00600
Organism: Dyadobacter fanqingshengii (Prokaryotes > Bacteria > Bacteroidota > Dyadobacter)
Derived from the reference map by orthology, which does not show that the pathway is active here.
Class: Metabolism > Lipid metabolism

Reactions
Digalactosylceramide => Galactosylceramide. Digalactosylceramide + H2O <=> Galactosylceramide + D-Galactose (R04019, EC 3.2.1.22). Catalysed by alpha-galactosidase: NFI81_02945.
Glucosylceramide => N-Acylsphingosine. Glucosylceramide + H2O <=> D-Glucose + N-Acylsphingosine (R01498, EC 3.2.1.45). Catalysed by glucosylceramidase: NFI81_03805.
Lactosylceramide => Glucosylceramide. Lactosylceramide + H2O <=> Glucosylceramide + D-Galactose (R03355, EC 3.2.1.23). Catalysed by beta-galactosidase: NFI81_17750.
Gangliotriaosylceramide-II3 sulfate => Lactosylceramide sulfate. Gangliotriaosylceramide-II3 sulfate + H2O <=> Lactosylceramide sulfate + N-Acetyl-D-galactosamine (R12963, EC 3.2.1.52). Catalysed by hexosaminidase: NFI81_16680, NFI81_03680.
GM4 => Galactosylceramide. Galactosylceramide + N-Acetylneuraminate <=> GM4 + H2O (R04018, EC 3.2.1.18). Catalysed by sialidase-1: NFI81_11725.
Globoside => alpha-D-Galactosyl-(1->4)-beta-D-galactosyl-(1->4)-beta-D-glucosyl-(1<->1)-ceramide. alpha-D-Galactosyl-(1->4)-beta-D-galactosyl-(1->4)-beta-D-glucosyl-(1<->1)-ceramide + N-Acetyl-D-galactosamine <=> Globoside + H2O (R04184, EC 3.2.1.52). Catalysed by hexosaminidase: NFI81_16680, NFI81_03680.
alpha-D-Galactosyl-(1->4)-beta-D-galactosyl-(1->4)-beta-D-glucosyl-(1<->1)-ceramide => Lactosylceramide. alpha-D-Galactosyl-(1->4)-beta-D-galactosyl-(1->4)-beta-D-glucosyl-(1<->1)-ceramide + H2O <=> D-Galactose + Lactosylceramide (R03618, EC 3.2.1.22). Catalysed by alpha-galactosidase: NFI81_02945.
N-Acetyl-D-galactosaminyl-(N-acetylneuraminyl)-D-galactosyl-D-glucosylceramide => GM3. N-Acetyl-D-galactosaminyl-(N-acetylneuraminyl)-D-galactosyl-D-glucosylceramide + H2O <=> GM3 + N-Acetyl-D-galactosamine (R04586, EC 3.2.1.52). Catalysed by hexosaminidase: NFI81_16680, NFI81_03680.
GM3 => Lactosylceramide. Lactosylceramide + N-Acetylneuraminate <=> GM3 + H2O (R03491, EC 3.2.1.18). Catalysed by sialidase-1: NFI81_11725.
GA2 => Lactosylceramide. GA2 + H2O <=> Lactosylceramide + N-Acetyl-D-galactosamine (R03492, EC 3.2.1.52). Catalysed by hexosaminidase: NFI81_16680, NFI81_03680.
D-Glucosylsphingosine => Sphingosine. D-Glucosylsphingosine + H2O <=> D-Glucose + Sphingosine (R13178, EC 3.2.1.45). Catalysed by glucosylceramidase: NFI81_03805.
